Galactose metabolism - Thiothrix litoralis
KEGG pathway tlo00052
Organism: Thiothrix litoralis (Prokaryotes > Bacteria > other Gammaproteobacteria > Thiothrix)
The steps and any description are KEGG's general ones. This genome's genes are matched to them by orthology.
Class: Metabolism > Carbohydrate metabolism

Reactions:
UDP-alpha-D-galactose <=> UDP-glucose. UDP-glucose <=> UDP-alpha-D-galactose (R00291, EC 5.1.3.2). Catalysed by UDP-glucose 4-epimerase: J9253_00220, galE (J9253_10925).
D-Tagatose 6-phosphate <=> D-Tagatose 1,6-bisphosphate. D-Tagatose 6-phosphate + ATP <=> D-Tagatose 1,6-bisphosphate + ADP (R03236, EC 2.7.1.11). Catalysed by ATP-dependent phosphofructokinase / diphosphate-dependent phosphofructokinase: J9253_18145.
alpha-D-Glucose <=> alpha-D-Glucose 6-phosphate. ATP + alpha-D-Glucose <=> ADP + alpha-D-Glucose 6-phosphate (R01786, EC 2.7.1.2). Catalysed by glucokinase: glk (J9253_04575).
D-Glucose 1-phosphate <=> UDP-glucose. UTP + D-Glucose 1-phosphate <=> Diphosphate + UDP-glucose (R00289, EC 2.7.7.9). Catalysed by UTP--glucose-1-phosphate uridylyltransferase: galU (J9253_08480).
D-Glucose 1-phosphate <=> alpha-D-Glucose 6-phosphate (R00959, EC 5.4.2.2). Catalysed by phosphoglucomutase: J9253_02015; phosphomannomutase / phosphoglucomutase: J9253_04845.

Compounds on the reference map, across all species:
UDP-glucose; D-Glucose; UDP-alpha-D-galactose; D-Fructose 6-phosphate; Sucrose; D-Fructose; D-Glucose 1-phosphate; Glycerone phosphate; Glycerol; D-Glyceraldehyde 3-phosphate; D-Galactose; myo-Inositol; D-Mannose; Lactose; alpha-D-Glucose; alpha-D-Galactose 1-phosphate; Raffinose; D-Glyceraldehyde; alpha-D-Glucose 6-phosphate; D-Sorbitol; D-Tagatose; D-Galactonate; alpha-D-Galactose; D-Tagatose 6-phosphate; D-Galactose 6-phosphate; N-Acetyl-D-galactosamine; 2-Dehydro-3-deoxy-D-galactonate; alpha-D-Galactosyl-(1->3)-1D-myo-inositol; 2-Dehydro-3-deoxy-6-phospho-D-galactonate; Stachyose; Galactitol; D-Galactosamine; D-Galactono-1,5-lactone; D-Galactono-1,4-lactone; UDP-alpha-D-galactofuranose; D-Tagatose 1,6-bisphosphate; Lactose 6'-phosphate; Melibiitol; Epimelibiose; 3-beta-D-Galactosyl-sn-glycerol; Melibiose; D-Gal alpha 1->6D-Gal alpha 1->6D-Glucose; Galactan; Galactitol 1-phosphate; N-Acetyl-D-galactosamine 6-phosphate; D-Galactosamine 6-phosphate

Related pathways:
Glycolysis / Gluconeogenesis; Pentose phosphate pathway; Pentose and glucuronate interconversions; Fructose and mannose metabolism; Amino sugar and nucleotide sugar metabolism
